# Carbohydrate metabolism > starch metabolism > degradation > dephosphorylation > phosphoglucan phosphatase (LSF2)

Organism: Miscanthus sinensis
Source: MapMan bin assignment (PLAZA 5.0)

Genes assigned to this bin (2):
- Misin14G042100
- Misin15G043800

Identifier: 3.2.3.2.2
Parent bin: Carbohydrate metabolism > starch metabolism > degradation > dephosphorylation
